# Protein modification > phosphorylation > CMGC protein kinase superfamily > CDK protein kinase families > protein kinase (CDKF/CDK20)

Organism: Oryza sativa Japonica Group
Source: MapMan bin assignment (MapMan store resource 541)

Genes assigned to this bin (1):
- LOC4340934 (cyclin-dependent kinase F-1-like)

Identifier: 18.4.3.1.6
Parent bin: Protein modification > phosphorylation > CMGC protein kinase superfamily > CDK protein kinase families
